Pathway: Fatty acid degradation - Algimonas porphyrae
KEGG pathway apop00071
Organism: Algimonas porphyrae (Prokaryotes > Bacteria > Alphaproteobacteria > Algimonas)
Genes are placed on KEGG's reference pathway by orthology. The organism may not use every step.
Only part of this genome's gene assignments is listed here.
Class: Metabolism > Lipid metabolism

beta-Oxidation (module M00087, complete in this genome)
1. Palmitoyl-CoA => trans-Hexadec-2-enoyl-CoA. Palmitoyl-CoA + FAD <=> trans-Hexadec-2-enoyl-CoA + FADH2 (R01279, EC 1.3.8.7). Catalysed by acyl-CoA dehydrogenase: AB6B39_12980.
2. trans-Hexadec-2-enoyl-CoA <=> (S)-3-Hydroxyhexadecanoyl-CoA. (S)-3-Hydroxyhexadecanoyl-CoA <=> trans-Hexadec-2-enoyl-CoA + H2O (R04738, EC 4.2.1.17). Catalysed by enoyl-CoA hydratase: AB6B39_15385.
3. (S)-3-Hydroxyhexadecanoyl-CoA <=> 3-Oxopalmitoyl-CoA. Reaction R04737.
4. 3-Oxopalmitoyl-CoA <=> Tetradecanoyl-CoA + Acetyl-CoA. Reaction R03991.
5. Tetradecanoyl-CoA => trans-Tetradec-2-enoyl-CoA. Tetradecanoyl-CoA + FAD <=> trans-Tetradec-2-enoyl-CoA + FADH2 (R03990, EC 1.3.8.7). Catalysed by acyl-CoA dehydrogenase: AB6B39_12980.
6. trans-Tetradec-2-enoyl-CoA <=> (S)-3-Hydroxytetradecanoyl-CoA. (S)-3-Hydroxytetradecanoyl-CoA <=> trans-Tetradec-2-enoyl-CoA + H2O (R04740, EC 4.2.1.17). Catalysed by enoyl-CoA hydratase: AB6B39_15385.
7. (S)-3-Hydroxytetradecanoyl-CoA <=> 3-Oxotetradecanoyl-CoA. Reaction R04739.
8. 3-Oxotetradecanoyl-CoA <=> Lauroyl-CoA + Acetyl-CoA. Reaction R03858.
9. Lauroyl-CoA => 2-trans-Dodecenoyl-CoA. Lauroyl-CoA + FAD <=> 2-trans-Dodecenoyl-CoA + FADH2 (R03857, EC 1.3.8.7). Catalysed by acyl-CoA dehydrogenase: AB6B39_12980.
10. 2-trans-Dodecenoyl-CoA <=> (S)-3-Hydroxydodecanoyl-CoA. (S)-3-Hydroxydodecanoyl-CoA <=> 2-trans-Dodecenoyl-CoA + H2O (R04170, EC 4.2.1.17). Catalysed by enoyl-CoA hydratase: AB6B39_15385.
11. (S)-3-Hydroxydodecanoyl-CoA <=> 3-Oxododecanoyl-CoA. Reaction R04741.
12. 3-Oxododecanoyl-CoA <=> Decanoyl-CoA + Acetyl-CoA. Reaction R04742.
13. Decanoyl-CoA => trans-Dec-2-enoyl-CoA. Decanoyl-CoA + FAD <=> trans-Dec-2-enoyl-CoA + FADH2 (R04754, EC 1.3.8.7). Catalysed by acyl-CoA dehydrogenase: AB6B39_12980.
14. trans-Dec-2-enoyl-CoA <=> (S)-Hydroxydecanoyl-CoA. (S)-Hydroxydecanoyl-CoA <=> trans-Dec-2-enoyl-CoA + H2O (R04744, EC 4.2.1.17). Catalysed by enoyl-CoA hydratase: AB6B39_15385.
15. (S)-Hydroxydecanoyl-CoA <=> 3-Oxodecanoyl-CoA. Reaction R04743.
16. 3-Oxodecanoyl-CoA <=> Octanoyl-CoA + Acetyl-CoA. Reaction R03778.
17. Octanoyl-CoA => trans-Oct-2-enoyl-CoA. Octanoyl-CoA + FAD <=> trans-Oct-2-enoyl-CoA + FADH2 (R03777, EC 1.3.8.7). Catalysed by acyl-CoA dehydrogenase: AB6B39_12980.
18. trans-Oct-2-enoyl-CoA <=> (S)-3-Hydroxyoctanoyl-CoA. (S)-3-Hydroxyoctanoyl-CoA <=> trans-Oct-2-enoyl-CoA + H2O (R04746, EC 4.2.1.17). Catalysed by enoyl-CoA hydratase: AB6B39_15385.
19. (S)-3-Hydroxyoctanoyl-CoA <=> 3-Oxooctanoyl-CoA. Reaction R04745.
20. 3-Oxooctanoyl-CoA <=> Hexanoyl-CoA + Acetyl-CoA. Reaction R04747.
21. Hexanoyl-CoA => trans-Hex-2-enoyl-CoA. Hexanoyl-CoA + FAD <=> trans-Hex-2-enoyl-CoA + FADH2 (R04751, EC 1.3.8.7). Catalysed by acyl-CoA dehydrogenase: AB6B39_12980.
22. trans-Hex-2-enoyl-CoA <=> (S)-Hydroxyhexanoyl-CoA. (S)-Hydroxyhexanoyl-CoA <=> trans-Hex-2-enoyl-CoA + H2O (R04749, EC 4.2.1.17). Catalysed by enoyl-CoA hydratase: AB6B39_15385.
23. (S)-Hydroxyhexanoyl-CoA <=> 3-Oxohexanoyl-CoA. Reaction R04748.
24. 3-Oxohexanoyl-CoA <=> Butanoyl-CoA + Acetyl-CoA. Acetyl-CoA + Butanoyl-CoA <=> CoA + 3-Oxohexanoyl-CoA (R01177, EC 2.3.1.9). Catalysed by acetyl-CoA C-acetyltransferase: AB6B39_15310.
25. Butanoyl-CoA => Crotonoyl-CoA. Butanoyl-CoA + FAD <=> FADH2 + Crotonoyl-CoA (R01175, EC 1.3.8.7). Catalysed by acyl-CoA dehydrogenase: AB6B39_12980.
26. Crotonoyl-CoA <=> (S)-3-Hydroxybutanoyl-CoA. (S)-3-Hydroxybutanoyl-CoA <=> Crotonoyl-CoA + H2O (R03026, EC 4.2.1.17). Catalysed by enoyl-CoA hydratase: AB6B39_15385.
27. (S)-3-Hydroxybutanoyl-CoA <=> Acetoacetyl-CoA. Reaction R01975.
28. Acetoacetyl-CoA <=> Acetyl-CoA. 2 Acetyl-CoA <=> CoA + Acetoacetyl-CoA (R00238, EC 2.3.1.9). Catalysed by acetyl-CoA C-acetyltransferase: AB6B39_15310.

Further reactions
Hexadecanoic acid <=> Palmitoyl-CoA. ATP + Hexadecanoic acid + CoA <=> AMP + Palmitoyl-CoA + Diphosphate (R01280, EC 6.2.1.3). Catalysed by long-chain-fatty-acid---CoA ligase: AB6B39_15055.
Acyl-carrier protein + Long-chain fatty acid <=> Long-chain acyl-[acyl-carrier protein]. ATP + Long-chain fatty acid + Acyl-carrier protein <=> AMP + Diphosphate + Long-chain acyl-[acyl-carrier protein] (R01406, EC 6.2.1.20). Catalysed by acyl-[acyl-carrier-protein]-phospholipid O-acyltransferase / long-chain-fatty-acid--[acyl-carrier-protein] ligase: AB6B39_12705.

Modules complete in this genome
beta-Oxidation, acyl-CoA synthesis (M00086)
beta-Oxidation (M00087)
